TCA cycle (plant)

Organism: Olea europaea
Source: Plant Reactome R-OEU-1119533; GO: tricarboxylic acid cycle (GO:0006099)

Inferred computationally, by protein orthology, from the curated rice pathway; names of forms and residue numbers follow that pathway's proteins.

Parent pathway: Generation of precursor metabolites and energy

Steps in order:

1. isocitrate + NAD+ => 2-oxoglutarate + CO2 + NADH + H+
Reaction: ISCIT + NAD+ → 2OG + CO2 + NADH + H+
Location: mitochondrial matrix
Catalysed by: IDH (NAD) complex, isocitrate dehydrogenase (NAD+) activity (EC 1.1.1.41)
Where:
  ISCIT = D-threo-isocitrate(3-)
  2OG = 2-oxoglutarate(2-)
  IDH (NAD) complex = complex of Homologues of IDH (NAD) r2 (LOC_OS04G40310.1, Homologues of IDH (NAD) c (LOC_OS01G16900.1)
  Homologues of IDH (NAD) r2 (LOC_OS04G40310.1 = any of OE9A025182, OE9A092118, OE9A058085, OE9A060988
  Homologues of IDH (NAD) c (LOC_OS01G16900.1) = any of OE9A033850, OE9A104091
Next: step 2

2. 2-oxoglutarate + coA-SH + NAD+ => succinyl-CoA + CO2 + NADH + H+
Reaction: 2OG + CoA-SH + NAD+ → SUCC-CoA + CO2 + NADH + H+
Location: mitochondrial matrix
Catalysed by: OGDH complex, obsolete oxoglutarate dehydrogenase (NAD+) activity (EC 1.2.1.105)
Where:
  CoA-SH = coenzyme A(4-)
  SUCC-CoA = succinyl-CoA(5-)
  OGDH complex = complex of Homologues of 2-oxoglutarate dehydrogenase E1 component putative 2, Homologues of 2-oxoglutarate dehydrogenase E2 component putative, Homologues of LPDE3-1 (LOC_OS01G22520.1)
  Homologues of 2-oxoglutarate dehydrogenase E1 component putative 2 = any of OE9A079975, OE9A067057, OE9A091953, OE9A082981
  Homologues of 2-oxoglutarate dehydrogenase E2 component putative = any of OE9A055414, OE9A105564, OE9A068558
  Homologues of LPDE3-1 (LOC_OS01G22520.1) = any of LPDE3-1 (LOC_OS01G22520.1) (OE9A062740), LPDE3-1 (LOC_OS01G22520.1) (OE9A049525), LPDE3-1 (LOC_OS01G22520.1) (OE9A022116)
Next: step 3

3. succinyl-CoA + ADP + orthophosphate => succinate + ATP + CoA-SH
Reaction: SUCC-CoA + ADP + Pi → SUCCA + ATP + CoA-SH
Location: mitochondrial matrix
Catalysed by: SCS dimer, succinate-CoA ligase (ADP-forming) activity (EC 6.2.1.5)
Where:
  SUCCA = succinate(2-)
  SCS dimer = complex of Homologues of SCS alpha (LOC_OS07G38970.1), Homologues of SCS beta (LOC_OS02G40830.1)
  Homologues of SCS alpha (LOC_OS07G38970.1) = any of OE9A037677, OE9A028130, OE9A055273
  Homologues of SCS beta (LOC_OS02G40830.1) = any of OE9A018092, OE9A016004, OE9A006664
Next: step 4

4. succinate + ubiquinone => fumarate + ubiquinol
Reaction: SUCCA [mitochondrial matrix] + CoQ [mitochondrial inner membrane] → FUMA [mitochondrial matrix] + QH2 [mitochondrial inner membrane]
Catalysed by: SDH complex [mitochondrial inner membrane], succinate dehydrogenase (quinone) activity (EC 1.3.5.1)
Where:
  CoQ = coenzyme Q10
  FUMA = fumarate(2-)
  QH2 = ubiquinol
  SDH complex = complex of Homologues of SDH1 (LOC_OS07G04240.1), SDH2 subunits, Ghost homologue of SDH3 subunits, Ghost homologue of SDH4 (LOC_Os01g70980)
  Homologues of SDH1 (LOC_OS07G04240.1) = any of OE9A054582, OE9A098042, OE9A114902
  SDH2 subunits = any of Homologues of SDH2-1 (LOC_OS08G02640.1), OE9A038768
  Homologues of SDH2-1 (LOC_OS08G02640.1) = any of OE9A015144, OE9A107681, OE9A105147, OE9A072576
Next: step 5

5. fumarate + H2O <=> malate
Reaction: FUMA + H2O → MAL
Location: mitochondrial matrix
Catalysed by: OE9A112239, fumarate hydratase activity (EC 4.2.1.2)
Where:
  MAL = (S)-malate(2-)
Next: step 6, step 8

6. malate + NAD+ <=> oxaloacetate + NADH + H+
Reaction: MAL + NAD+ → OA + NADH + H+
Location: mitochondrial matrix
Catalysed by: Homologues of MDH1 (LOC_OS01G46070.1), L-malate dehydrogenase (NAD+) activity (EC 1.1.1.37)
Where:
  OA = oxaloacetate(2-)
  Homologues of MDH1 (LOC_OS01G46070.1) = any of OE9A115606, OE9A073491, OE9A058161, OE9A015830, OE9A026118
Next: step 7

7. oxaloacetate + acetyl-CoA + H2O => citrate + CoA-SH
Reaction: OA + Ac-CoA + H2O → CIT + CoA-SH
Location: mitochondrial matrix
Catalysed by: Homologues of citrate synthase (LOC_OS02G10070.1), obsolete citrate (Si)-synthase activity (EC 2.3.3.1)
Where:
  Ac-CoA = acetyl-CoA(4-)
  CIT = citrate(3-)
  Homologues of citrate synthase (LOC_OS02G10070.1) = any of OE9A066354, OE9A030184, OE9A021660
Follows, from another pathway: pyruvate + CoA-SH + NAD+ => acetyl-CoA + CO2 + NADH + H+ (in Mitochondrial pyruvate metabolism)

8. MAL [mitochondrial matrix]->PYR [mitochondrial matrix]
Reaction: MAL + NAD+ → PYR + NADH + H+ + CO2
Location: mitochondrial matrix
Catalysed by: Malate dehydrogenase (decarboxylating), malate dehydrogenase (decarboxylating) (NAD+) activity (EC 1.1.1.39)
Where:
  PYR = pyruvate
  Malate dehydrogenase (decarboxylating) = any of Homologues of Malate dehydrogenase (decarboxylating) (LOC_Os10g35960), OE9A081905
  Homologues of Malate dehydrogenase (decarboxylating) (LOC_Os10g35960) = any of OE9A059760, OE9A073281, OE9A033111

Genes (43): OE9A006664, OE9A015144, OE9A015830, OE9A016004, OE9A018092, OE9A021660, OE9A022116, OE9A025182, OE9A026118, OE9A028130, OE9A030184, OE9A033111, OE9A033850, OE9A037677, OE9A038768, OE9A049525, OE9A054582, OE9A055273, OE9A055414, OE9A058085, OE9A058161, OE9A059760, OE9A060988, OE9A062740, OE9A066354, OE9A067057, OE9A068558, OE9A072576, OE9A073281, OE9A073491, OE9A079975, OE9A081905, OE9A082981, OE9A091953, OE9A092118, OE9A098042, OE9A104091, OE9A105147, OE9A105564, OE9A107681, OE9A112239, OE9A114902, OE9A115606